Pectin degradation in Hanamia caeni

Class: Glycan metabolism. Proteins placed by automatic annotation (unreviewed entries).

Sub-pathway: 2-dehydro-3-deoxy-D-gluconate from pectin
Step 1 of 5: pectinesterase (EC 3.1.1.11). Genes: EFY79_13780 (A0A3M9NC17)
  [(1->4)-alpha-D-galacturonosyl methyl ester](n) + n H2O = [(1->4)-alpha-D-galacturonosyl](n) + n methanol + n H(+) [RHEA:22380]
Step 4 of 5: 5-dehydro-4-deoxy-D-glucuronate isomerase (EC 5.3.1.17). Genes: kduI (EFY79_16120, A0A3M9N8U7)
  5-dehydro-4-deoxy-D-glucuronate = 3-deoxy-D-glycero-2,5-hexodiulosonate [RHEA:23896]
